Organism: Ruegeria conchae. Proteins placed by automatic annotation (unreviewed entries).

Sub-pathway: D-glyceraldehyde 3-phosphate and glycerone phosphate from D-glucose
Step 2 of 4: glucose-6-phosphate isomerase (EC 5.3.1.9). Genes: pgi (CLV75_0723, A0A497ZMW0)
  alpha-D-glucose 6-phosphate = beta-D-fructose 6-phosphate [RHEA:11816]

Sub-pathway: D-glyceraldehyde 3-phosphate from glycerone phosphate
Step 1 of 1: triose-phosphate isomerase (EC 5.3.1.1). Genes: tpiA (CLV75_0420, A0A497ZMB9)
  D-glyceraldehyde 3-phosphate = dihydroxyacetone phosphate [RHEA:18585]

Sub-pathway: pyruvate from D-glyceraldehyde 3-phosphate
Step 2 of 5: phosphoglycerate kinase (EC 2.7.2.3). Genes: pgk (CLV75_0949, A0A497ZRM5)
  (2R)-3-phosphoglycerate + ATP = (2R)-3-phospho-glyceroyl phosphate + ADP [RHEA:14801]
Step 3 of 5: phosphoglycerate mutase (2,3-diphosphoglycerate-dependent) (EC 5.4.2.11); phosphoglycerate mutase (2,3-diphosphoglycerate-independent) (EC 5.4.2.12). Genes: gpmI (CLV75_2569, A0A497ZLB5)
  (2R)-2-phosphoglycerate = (2R)-3-phosphoglycerate [RHEA:15901]
Step 4 of 5: phosphopyruvate hydratase (EC 4.2.1.11). Genes: eno (CLV75_0846, A0A497ZN84)
  (2R)-2-phosphoglycerate = phosphoenolpyruvate + H2O [RHEA:10164]
Step 5 of 5: pyruvate kinase (EC 2.7.1.40). Genes: CLV75_3377 (A0A497Z5C2)
  pyruvate + ATP = phosphoenolpyruvate + ADP + H(+) [RHEA:18157]

Not placed at a step:
Other members. Genes: CLV75_0488 (A0A497ZY14)

Pathway: glycolysis (carbohydrate degradation) in Ruegeria conchae.
